Pathway: DNA replication - Schizosaccharomyces osmophilus (fission yeast)
KEGG pathway som03030
Organism: Schizosaccharomyces osmophilus (fission yeast) (Eukaryotes > Fungi > Ascomycetes > Schizosaccharomycetes)
Projected from a reference pathway through KEGG orthologs, so not all of it need apply to this organism.
Only part of this genome's gene assignments is listed here.
Class: Genetic Information Processing > Replication and repair

Genes
mcm5 (SOMG_02342): DNA replication licensing factor MCM5 [K02209; EC 5.6.2.3]
mcm7 (SOMG_00618): MCM complex subunit Mcm7 [K02210; EC 5.6.2.3]
mcm4 (SOMG_04421): DNA replication licensing factor MCM4 [K02212; EC 5.6.2.3]
pol1 (SOMG_03356): DNA polymerase alpha subunit A [K02320; EC 2.7.7.7]
spb70 (SOMG_04183): DNA polymerase alpha subunit B [K02321]
cdc20 (SOMG_00994): DNA polymerase epsilon catalytic subunit Pol2 [K02324; EC 2.7.7.7]
dpb2 (SOMG_00644): DNA polymerase epsilon catalytic subunit B, Dpb2 [K02325; EC 2.7.7.7]
dpb4 (SOMG_01292): DNA polymerase epsilon subunit Dpb4 [K02326; EC 2.7.7.7]
cdc6 (SOMG_01147): DNA polymerase delta catalytic subunit Cdc6 [K02327; EC 2.7.7.7]
cdc1 (SOMG_04650): DNA polymerase delta small subunit Cdc1 [K02328]
mcm2 (SOMG_01336): DNA replication licensing factor MCM2 [K02540; EC 5.6.2.3]
mcm3 (SOMG_04211): DNA replication licensing factor MCM3 [K02541; EC 5.6.2.3]
mcm6 (SOMG_00550): DNA replication licensing factor MCM6 [K02542; EC 5.6.2.3]
spp1 (SOMG_02837): DNA primase small subunit [K02684; EC 2.7.7.102]
spp2 (SOMG_00967): DNA primase large subunit [K02685]
rnh1 (SOMG_01146): ribonuclease HI [K03469; EC 3.1.26.4]
cdc27 (SOMG_01395): DNA polymerase delta subunit Cdc27 [K03504]
cdm1 (SOMG_01502): DNA polymerase delta subunit Cdm1 [K03505]
rad2 (SOMG_02421): flap endonuclease-1 [K04799; EC 3.1.-.-]
pcn1 (SOMG_00661): PCNA [K04802]
ssb1 (SOMG_02168): DNA replication factor A subunit Ssb1 [K07466]
ssb2 (SOMG_04804): single-stranded DNA binding protein Ssb2 [K10739]
ssb3 (SOMG_04505): DNA replication factor A subunit Ssb3 [K10740]
dna2 (SOMG_00666): DNA replication ATP-dependent helicase/nuclease Dna2 [K10742; EC 5.6.2.3, 3.1.-.-]
rnh201 (SOMG_02758): ribonuclease H2 subunit A [K10743; EC 3.1.26.4]
rnh202 (SOMG_00455): ribonuclease H2 subunit B [K10744]
rnh203 (SOMG_03768): ribonuclease H2 subunit C [K10745]
cdc17 (SOMG_01924): ATP-dependent DNA replication ligase Cdc17 [K10747; EC 6.5.1.1, 6.5.1.6, 6.5.1.7]
rfc1 (SOMG_00557): DNA replication factor C complex subunit Rfc1 [K10754]
rfc4 (SOMG_01721): DNA replication factor C complex subunit Rfc4 [K10755]
rfc2 (SOMG_02913): DNA replication factor C complex subunit Rfc2 [K10755]
rfc5 (SOMG_00885): DNA replication factor C complex subunit Rfc5 [K10756]
rfc3 (SOMG_04655): DNA replication factor C complex subunit Rfc3 [K10756]
